One subsystem of EMBL GEMs Acinetobacter kookii ANC 4667, a genome-scale metabolic model of Acinetobacter kookii ANC 4667: 13 reactions and 10 genes.
The model file names no subsystems; reactions are grouped by the subsystem or pathway that their identifiers have in BiGG, VMH, KEGG or MetaCyc, so a group may be only a fragment of its pathway.

- H+ + H2O + N-Formimidoyl-L-glutamate → L-Glutamate + Formamide in the cytosol. Formimidoylglutamase (EC 3.5.3.8), no gene assigned.
- L-Glutamate + 3-(Imidazol-4-yl)-2-oxopropyl phosphate → 2-Oxoglutarate + L-Histidinol phosphate in the cytosol. Histidinol-phosphate transaminase (EC 2.6.1.9), encoded by WP_092818928.1.
- H2O + L-Histidinol phosphate → L-Histidinol + Phosphate in the cytosol. Histidinol-phosphatase (EC 3.1.3.15), no gene assigned.
- H2O + L-Histidinol + 2 NAD+ → 3 H+ + L-Histidine + 2 NADH in the cytosol. Histidinol dehydrogenase (EC 1.1.1.23), encoded by WP_092818929.1.
- L-Histidine → Ammonium + Urocanate in the cytosol. Histidase r (EC 4.3.1.3), encoded by WP_092820302.1.
- H2O + Urocanate → 4-Imidazolone-5-propanoate in the cytosol. Urocanase (EC 4.2.1.49), no gene assigned.
- ATP + Alpha-D-Ribose 5-phosphate ⇌ AMP + H+ + 5-Phospho-alpha-D-ribose 1-diphosphate in the cytosol. Phosphoribosylpyrophosphate synthetase (EC 2.7.6.1), encoded by WP_086196840.1.
- ATP + 5-Phospho-alpha-D-ribose 1-diphosphate → Diphosphate + 1-(5-Phosphoribosyl)-ATP in the cytosol. ATP phosphoribosyltransferase (EC 2.4.2.17), encoded by WP_086194235.1.
- H2O + 1-(5-Phosphoribosyl)-ATP → H+ + Diphosphate + 1-(5-Phosphoribosyl)-AMP in the cytosol. Phosphoribosyl-ATP pyrophosphatase (EC 3.6.1.31), encoded by WP_092819161.1.
- H2O + 1-(5-Phosphoribosyl)-AMP → 1-(5-Phosphoribosyl)-5-[(5-phosphoribosylamino)methylideneamino]imidazole-4-carboxamide in the cytosol. Phosphoribosyl-AMP cyclohydrolase (EC 3.5.4.19), encoded by WP_092819161.1.
- 1-(5-Phosphoribosyl)-5-[(5-phosphoribosylamino)methylideneamino]imidazole-4-carboxamide ⇌ 5-[(5-phospho-1-deoxyribulos-1-ylamino)methylideneamino]-1-(5-phosphoribosyl)imidazole-4-carboxamide in the cytosol. 1-(5-phosphoribosyl)-5-[(5-phosphoribosylamino)methylideneamino)imidazole-4-carboxamide isomerase (EC 5.3.1.16), encoded by WP_086197722.1.
- L-Glutamine + 5-[(5-phospho-1-deoxyribulos-1-ylamino)methylideneamino]-1-(5-phosphoribosyl)imidazole-4-carboxamide → 5-Amino-1-(5-Phospho-D-ribosyl)imidazole-4-carboxamide + D-erythro-1-(Imidazol-4-yl)glycerol 3-phosphate + L-Glutamate + H+ in the cytosol. Imidazole-glycerol-3-phosphate synthase (EC 4.1.3.-), encoded by WP_092820443.1 and WP_092820993.1.
- D-erythro-1-(Imidazol-4-yl)glycerol 3-phosphate → H2O + 3-(Imidazol-4-yl)-2-oxopropyl phosphate in the cytosol. Imidazoleglycerol-phosphate dehydratase (EC 4.2.1.19), encoded by WP_086197720.1.

Subsystem: Histidine metabolism